Non-homologous end-joining - Legionella micdadei
KEGG pathway tmc03450
Organism: Legionella micdadei (Prokaryotes > Bacteria > other Gammaproteobacteria > Legionella)
Derived from the reference map by orthology, which does not show that the pathway is active here.
Class: Genetic Information Processing > Replication and repair

Nonhomologous end joining (NHEJ) eliminates DNA double-strand breaks (DSBs) by direct ligation. NHEJ involves binding of the KU heterodimer to double-stranded DNA ends, recruitment of DNA-PKcs (MRX complex in yeast), processing of ends, and recruitment of the DNA ligase IV (LIG4)-XRCC4 complex, which brings about ligation. A recent study shows that bacteria accomplish NHEJ using just two proteins (Ku and DNA ligase), whereas eukaryotes require many factors. NHEJ repairs DSBs at all stages of the cell cycle, bringing about the ligation of two DNA DSBs without the need for sequence homology, and so is error-prone.

## Genes
* LMI_1627: Probable DNA repair protein [K10979]
* ligD (LMI_2571): DNA ligase D [K01971; EC 6.5.1.1]
